Organism: Lotus japonicus
Source: MapMan bin assignment (MapMan store resource 543)

Genes assigned to this bin (3):
- lotjagi1g1v0137400
- lotjagi2g1v0327100
- lotjagi4g1v0039000

MapMan bin: Plant reproduction > flowering > floral meristem identity control > regulatory protein (SVP/AGL24)
Identifier: 28.1.4.6
Parent bin: Plant reproduction > flowering > floral meristem identity control
